A KEGG organism pathway
Organism: Kosakonia oryzendophytica (Prokaryotes > Bacteria > Enterobacteria > Kosakonia)
The steps and any description are KEGG's general ones. This genome's genes are matched to them by orthology.
Only part of this genome's gene assignments is listed here.

Reactions
- Benzoyl phosphate => Benzoate. Benzoyl phosphate + H2O <=> Benzoate + Orthophosphate (R01421, EC 3.6.1.7). Catalysed by acylphosphatase: yccX (O9K67_15875).
- Phenol => 4-Hydroxybenzoate. 4-Hydroxybenzoate <=> Phenol + CO2 (R01238, EC 4.1.1.61). Catalysed by flavin prenyltransferase: O9K67_04245, O9K67_04810, O9K67_07620.
- 3-Hydroxy-5-oxohexanoate => 3-Hydroxy-5-oxohexanoyl-CoA. 3-Hydroxy-5-oxohexanoate + Acetyl-CoA <=> 3-Hydroxy-5-oxohexanoyl-CoA + Acetate (R07832, EC 2.8.3.8). Catalysed by acetate CoA-transferase: O9K67_09365.

The pathway described above: Aminobenzoate degradation - Kosakonia oryzendophytica
KEGG pathway koo00627
Class: Metabolism > Xenobiotics biodegradation and metabolism
